Organism: Ceratophyllum demersum
Source: MapMan bin assignment (PLAZA 5.0)

Component (2):
CDE06G2239, CDE07G1700

MapMan bin: Lipid metabolism > glycerolipid biosynthesis > phosphatidylethanolamine > mitochondrial phosphatidylserine decarboxylation pathway > phosphatidylserine-transfer-dependent route > UPS2-Mdm35 phospholipid transfer complex
Identifier: 5.2.4.3.1.1
Parent bin: Lipid metabolism > glycerolipid biosynthesis > phosphatidylethanolamine > mitochondrial phosphatidylserine decarboxylation pathway > phosphatidylserine-transfer-dependent route
Child terms with annotated genes: Lipid metabolism > glycerolipid biosynthesis > phosphatidylethanolamine > mitochondrial phosphatidylserine decarboxylation pathway > phosphatidylserine-transfer-dependent route > UPS2-Mdm35 phospholipid transfer complex > component Mdm35 (2)
